Organism: Zea mays
Source: MapMan bin assignment (PLAZA 5.0)

Genes assigned to this bin (1):
- LOC100273366 (50S ribosomal protein L15, chloroplastic-like)

MapMan bin: Protein biosynthesis > organelle machinery > plastidial ribosome > large ribosomal subunit proteome > component psRPL15
Identifier: 17.7.2.1.13
Parent bin: Protein biosynthesis > organelle machinery > plastidial ribosome > large ribosomal subunit proteome
